DNA damage response > DNA repair polymerase activities > DNA polymerase lambda (POLL)
Chenopodium quinoa, MapMan bin assignment (MapMan store resource 546)

Identifier: 14.2.4
Parent bin: DNA damage response > DNA repair polymerase activities

Genes assigned to this bin (3):
- aur62039408-ra
- aur62026580-ra
- aur62026578-ra
